One subsystem of EMBL GEMs Nautilia profundicola AmH, a genome-scale metabolic model of Nautilia profundicola AmH: 13 reactions and 16 genes.
The model file names no subsystems; reactions are grouped by the subsystem or pathway that their identifiers have in BiGG, VMH, KEGG or MetaCyc, so a group may be only a fragment of its pathway.

1. Aspartate kinase, EC 2.7.2.4
   L-Aspartate + ATP <=> 4-Phospho-L-aspartate + ADP  (cytosol)
   Genes: WP_015902182.1

2. Aspartate-semialdehyde dehydrogenase, EC 1.2.1.11
   L-Aspartate 4-semialdehyde + NADP+ + Phosphate <=> 4-Phospho-L-aspartate + H+ + NADPH  (cytosol)
   Genes: WP_012663748.1

3. L-allo-threonine dehydrogenase, EC 1.1.1.381
   L-Allo-threonine + NADP+ <=> L-2-Amino-3-oxobutanoate + H+ + NADPH  (cytosol)
   Genes: WP_015902237.1 or WP_015902624.1

4. Homoserine dehydrogenase (NADPH), EC 1.1.1.3
   L-Homoserine + NADP+ <=> L-Aspartate 4-semialdehyde + H+ + NADPH  (cytosol)
   Genes: WP_012663675.1

5. Dihydrodipicolinate synthase
   L-Aspartate 4-semialdehyde + Pyruvate => 2,3-Dihydrodipicolinate + H+ + 2 H2O  (cytosol)
   Genes: WP_012663884.1

6. Dihydrodipicolinate reductase (NADPH), EC 1.3.1.26
   2,3-Dihydrodipicolinate + H+ + NADPH => NADP+ + 2,3,4,5-Tetrahydrodipicolinate  (cytosol)
   Genes: WP_015902732.1

7. Tetrahydrodipicolinate succinylase, EC 2.3.1.117
   H2O + Succinyl-CoA + 2,3,4,5-Tetrahydrodipicolinate => CoA + N-Succinyl-2-L-amino-6-oxoheptanedioate  (cytosol)
   Genes: WP_012663956.1

8. Succinyldiaminopimelate transaminase, EC 2.6.1.17
   2-Oxoglutarate + N-Succinyl-LL-2,6-diaminoheptanedioate <=> L-Glutamate + N-Succinyl-2-L-amino-6-oxoheptanedioate  (cytosol)
   Genes: WP_012663948.1 or WP_015901876.1

9. Homoserine kinase, EC 2.7.1.39
   ATP + L-Homoserine => ADP + H+ + O-Phospho-L-homoserine  (cytosol)
   Genes: WP_015902236.1

10. Threonine synthase, EC 4.2.3.1
   H2O + O-Phospho-L-homoserine => Phosphate + L-Threonine  (cytosol)
   Genes: WP_015901859.1

11. Succinyl-diaminopimelate desuccinylase, EC 3.5.1.18
   H2O + N-Succinyl-LL-2,6-diaminoheptanedioate => LL-2,6-Diaminoheptanedioate + Succinate  (cytosol)
   Genes: WP_012663657.1

12. Diaminopimelate epimerase, EC 5.1.1.7
   LL-2,6-Diaminoheptanedioate <=> Meso-2,6-Diaminoheptanedioate  (cytosol)
   Genes: WP_015902648.1

13. Diaminopimelate decarboxylase, EC 4.1.1.20
   Meso-2,6-Diaminoheptanedioate + H+ => CO2 + L-Lysine  (cytosol)
   Genes: WP_015901984.1 or WP_015902548.1

Genes: WP_012663748.1, WP_015902182.1, WP_015902237.1, WP_015902624.1, WP_015901984.1, WP_015902548.1, WP_015902648.1, WP_015902732.1, WP_012663884.1, WP_012663675.1, WP_015902236.1, WP_012663657.1, WP_012663948.1, WP_015901876.1, WP_012663956.1, WP_015901859.1

Subsystem: Threonine and Lysine Metabolism